A KEGG organism pathway
Organism: Borreliella andersonii (Prokaryotes > Bacteria > Spirochaetota > Borreliella)
Genes are placed on KEGG's reference pathway by orthology. The organism may not use every step.
Only part of this genome's gene assignments is listed here.

Reactions
sn-Glycerol 3-phosphate <=> Glycerone phosphate. sn-Glycerol 3-phosphate + NAD+ <=> Glycerone phosphate + NADH + H+ (R00842, EC 1.1.1.94). Catalysed by glycerol-3-phosphate dehydrogenase (NAD(P)+): QIA45_01795.
sn-Glycerol 3-phosphate <=> Glycerone phosphate. sn-Glycerol 3-phosphate + NADP+ <=> Glycerone phosphate + NADPH + H+ (R00844, EC 1.1.1.94). Catalysed by glycerol-3-phosphate dehydrogenase (NAD(P)+): QIA45_01795.
CDP-diacylglycerol => Phosphatidylglycerophosphate. CDP-diacylglycerol + sn-Glycerol 3-phosphate <=> CMP + Phosphatidylglycerophosphate (R01801, EC 2.7.8.5). Catalysed by CDP-diacylglycerol---glycerol-3-phosphate 3-phosphatidyltransferase: pgsA (QIA45_03630).
CDP-diacylglycerol => Phosphatidylcholine. CDP-diacylglycerol + Choline <=> CMP + Phosphatidylcholine (R05794, EC 2.7.8.24). Catalysed by phosphatidylcholine synthase: pcsA (QIA45_01225).

The pathway described above: Glycerophospholipid metabolism - Borreliella andersonii
KEGG pathway band00564
Class: Metabolism > Lipid metabolism
